MapMan bin: Cell division > cell cycle organisation > sister chromatid separation > cohesin regulator complex > component SMC3/TTN7
Species: Manihot esculenta
Database: MapMan bin assignment (MapMan store resource 540)
Identifier: 13.2.5.1.2
Parent bin: Cell division > cell cycle organisation > sister chromatid separation > cohesin regulator complex

Genes assigned to this bin (1):
- LOC110616807 (structural maintenance of chromosomes protein 3)
